Organism: Aethionema arabicum
Source: PlantRegMap
Method: promoter scan with the factor's binding motif, no further support

Genes with the motif in their promoter (638):
AA102G00061, AA102G00071, AA102G00117, AA102G00184, AA102G00205, AA102G00235, AA102G00237, AA102G00252, AA102G00283, AA102G00331, AA1034G00001, AA105G00007, AA105G00011, AA105G00023, AA107G00008, AA108G00010, AA10G00073, AA10G00167, AA10G00168, AA10G00178, AA10G00247, AA10G00291, AA10G00319, AA10G00369, AA10G00423,
AA10G00442, AA10G00449, AA111G00006, AA1141G00001, AA115G00008, AA116G00013, AA118G00064, AA118G00070, AA119G00001, AA11G00065, AA11G00128, AA11G00129, AA11G00130, AA11G00131, AA11G00134, AA11G00135, AA11G00136, AA11G00137, AA1225G00001, AA123G00004, AA123G00021, AA123G00024, AA123G00054, AA123G00078, AA123G00091,
AA123G00101, AA123G00112, AA1241G00001, AA12G00168, AA12G00171, AA12G00177, AA12G00215, AA131G00026, AA133G00008, AA134G00001, AA13G00009, AA13G00024, AA13G00028, AA13G00038, AA13G00039, AA13G00114, AA140G00003, AA140G00015, AA14G00018, AA15G00116, AA15G00138, AA15G00157, AA163G00003, AA164G00006, AA168G00007,
AA168G00034, AA169G00004, AA16G00017, AA16G00033, AA16G00042, AA16G00043, AA16G00049, AA16G00076, AA16G00085, AA16G00103, AA16G00107, AA17G00021, AA17G00027, AA17G00055, AA17G00056, AA17G00086, AA17G00088, AA17G00098, AA18G00053, AA18G00081, AA18G00140, AA18G00227, AA198G00005, AA198G00006, AA19G00012,
AA19G00014, AA19G00038, AA19G00043, AA19G00084, AA19G00129, AA19G00202, AA19G00290, AA19G00302, AA19G00327, AA19G00330, AA19G00331, AA19G00340, AA19G00350, AA19G00363, AA19G00470, AA1G00027, AA1G00029, AA1G00067, AA1G00068, AA1G00134, AA1G00173, AA1G00183, AA200G00002, AA203G00003, AA204G00004,
AA204G00012, AA207G00004, AA20G00014, AA20G00085, AA20G00096, AA2134G00001, AA214G00008, AA219G00006, AA21G00053, AA21G00066, AA21G00074, AA21G00085, AA21G00115, AA21G00233, AA21G00273, AA21G00285, AA21G00352, AA21G00355, AA21G00356, AA21G00362, AA21G00451, AA21G00466, AA21G00468, AA21G00471, AA21G00475,
AA21G00481, AA21G00484, AA21G00500, AA21G00536, AA21G00562, AA21G00563, AA228G00003, AA231G00007, AA23G00010, AA23G00063, AA23G00083, AA23G00104, AA24G00045, AA25G00035, AA25G00055, AA26G00047, AA26G00068, AA26G00124, AA26G00125, AA26G00173, AA26G00181, AA26G00187, AA26G00227, AA26G00238, AA26G00266,
AA26G00283, AA26G00317, AA26G00334, AA26G00456, AA26G00495, AA26G00506, AA26G00674, AA26G00685, AA26G00745, AA26G00774, AA26G00775, AA26G00815, AA26G00816, AA27G00002, AA27G00024, AA27G00035, AA27G00063, AA27G00124, AA27G00125, AA27G00126, AA27G00127, AA27G00201, AA288G00003, AA28G00032, AA295G00001,
AA29G00047, AA29G00164, AA29G00165, AA29G00235, AA29G00243, AA29G00249, AA29G00298, AA2G00040, AA2G00084, AA2G00094, AA2G00108, AA2G00223, AA305G00006, AA306G00001, AA306G00003, AA30G00028, AA30G00048, AA30G00053, AA30G00081, AA30G00122, AA30G00140, AA30G00154, AA30G00180, AA30G00192, AA30G00201,
AA30G00203, AA30G00225, AA30G00247, AA30G00267, AA30G00297, AA311G00002, AA3122G00001, AA31G00011, AA31G00032, AA31G00059, AA31G00072, AA31G00073, AA31G00101, AA31G00151, AA31G00152, AA31G00154, AA31G00215, AA31G00216, AA31G00218, AA31G00223, AA31G00295, AA31G00315, AA31G00320, AA31G00324, AA31G00325,
AA31G00326, AA31G00356, AA31G00392, AA31G00448, AA31G00462, AA31G00463, AA31G00480, AA31G00517, AA31G00629, AA31G00669, AA31G00682, AA31G00738, AA31G00773, AA31G00774, AA31G00788, AA31G00807, AA31G00808, AA31G00826, AA31G00845, AA31G00881, AA323G00003, AA324G00004, AA329G00003, AA32G00004, AA32G00021,
AA32G00078, AA32G00168, AA32G00179, AA32G00180, AA32G00194, AA32G00206, AA32G00252, AA32G00253, AA32G00293, AA32G00313, AA32G00322, AA32G00323, AA32G00377, AA32G00409, AA32G00430, AA32G00472, AA32G00497, AA32G00508, AA32G00535, AA32G00543, AA32G00544, AA32G00545, AA32G00601, AA32G00651, AA32G00748,
AA32G00841, AA32G00901, AA32G00973, AA32G00998, AA32G01208, AA32G01209, AA32G01231, AA337G00002, AA33G00093, AA33G00094, AA33G00104, AA33G00109, AA33G00127, AA33G00180, AA33G00205, AA33G00216, AA33G00240, AA33G00348, AA343G00007, AA366G00002, AA36G00002, AA36G00014, AA36G00029, AA36G00050, AA371G00007,
AA37G00174, AA386G00001, AA38G00005, AA38G00025, AA38G00054, AA38G00061, AA399G00006, AA39G00034, AA39G00043, AA39G00044, AA39G00078, AA39G00092, AA39G00115, AA39G00162, AA39G00195, AA39G00235, AA39G00253, AA39G00254, AA39G00261, AA39G00317, AA39G00366, AA39G00382, AA39G00460, AA39G00497, AA39G00503,
AA39G00517, AA39G00577, AA39G00603, AA39G00625, AA39G00671, AA39G00677, AA39G00693, AA39G00703, AA39G00724, AA39G00731, AA39G00741, AA39G00749, AA39G00772, AA39G00783, AA39G00788, AA3G00027, AA3G00042, AA3G00044, AA3G00047, AA3G00059, AA3G00077, AA3G00131, AA3G00179, AA3G00209, AA40G00074,
AA40G00090, AA40G00208, AA40G00211, AA40G00232, AA40G00233, AA40G00262, AA40G00277, AA40G00278, AA40G00293, AA40G00306, AA40G00321, AA40G00357, AA40G00390, AA40G00391, AA40G00394, AA40G00397, AA40G00398, AA40G00403, AA40G00404, AA40G00421, AA40G00463, AA40G00511, AA40G00558, AA40G00565, AA40G00640,
AA40G00654, AA40G00664, AA41G00039, AA42G00036, AA42G00037, AA42G00048, AA43G00022, AA43G00024, AA43G00039, AA43G00083, AA43G00113, AA43G00114, AA44G00046, AA44G00052, AA44G00065, AA44G00142, AA44G00165, AA44G00193, AA44G00194, AA44G00214, AA44G00280, AA44G00291, AA44G00293, AA44G00342, AA44G00471,
AA44G00502, AA44G00505, AA44G00528, AA44G00544, AA44G00554, AA44G00622, AA44G00660, AA44G00688, AA453G00001, AA46G00046, AA46G00107, AA46G00182, AA48G00044, AA496G00005, AA49G00010, AA4G00020, AA4G00080, AA4G00094, AA4G00291, AA4G00312, AA4G00317, AA4G00318, AA4G00321, AA4G00335, AA507G00001,
AA51G00034, AA52G00001, AA53G00224, AA53G00311, AA53G00390, AA53G00397, AA53G00443, AA53G00507, AA53G00523, AA53G00670, AA53G00671, AA53G00757, AA53G00764, AA53G00791, AA53G00819, AA53G00898, AA53G00901, AA53G00905, AA53G00912, AA53G00922, AA53G01030, AA53G01047, AA53G01173, AA53G01201, AA53G01206,
AA53G01246, AA53G01264, AA53G01265, AA53G01277, AA53G01330, AA53G01368, AA53G01423, AA54G00045, AA54G00063, AA54G00086, AA54G00090, AA54G00098, AA54G00257, AA54G00338, AA54G00363, AA54G00402, AA55G00053, AA55G00061, AA55G00064, AA55G00068, AA56G00052, AA56G00066, AA57G00031, AA57G00032, AA57G00157,
AA57G00200, AA57G00206, AA57G00323, AA57G00336, AA57G00337, AA57G00354, AA57G00430, AA57G00498, AA57G00506, AA57G00508, AA5G00050, AA5G00165, AA5G00219, AA5G00230, AA5G00278, AA60G00006, AA60G00017, AA60G00031, AA60G00055, AA60G00056, AA60G00098, AA60G00130, AA60G00238, AA60G00254, AA616G00001,
AA61G00045, AA61G00095, AA61G00177, AA61G00206, AA61G00240, AA61G00300, AA61G00366, AA61G00429, AA61G00444, AA61G00446, AA61G00457, AA61G00461, AA61G00476, AA61G00565, AA61G00571, AA61G00630, AA61G00641, AA62G00012, AA63G00046, AA64G00015, AA655G00001, AA65G00053, AA65G00057, AA65G00093, AA65G00215,
AA65G00292, AA65G00295, AA65G00346, AA65G00361, AA65G00370, AA67G00006, AA68G00025, AA69G00033, AA69G00043, AA6G00023, AA6G00182, AA6G00210, AA6G00255, AA6G00269, AA73G00010, AA74G00015, AA74G00026, AA77G00032, AA784G00001, AA78G00001, AA78G00043, AA7G00043, AA7G00061, AA7G00075, AA7G00102,
AA7G00148, AA80G00004, AA80G00011, AA816G00001, AA81G00021, AA81G00022, AA82G00005, AA87G00037, AA87G00045, AA87G00087, AA87G00100, AA87G00131, AA87G00199, AA87G00326, AA87G00347, AA87G00391, AA89G00017, AA89G00018, AA89G00039, AA89G00042, AA89G00044, AA8G00029, AA8G00058, AA8G00063, AA8G00081,
AA8G00092, AA8G00108, AA8G00111, AA8G00115, AA8G00124, AA8G00222, AA8G00224, AA8G00264, AA8G00318, AA8G00358, AA8G00364, AA90G00019, AA90G00058, AA93G00049, AA93G00064, AA93G00072, AA93G00121, AA93G00161, AA93G00191, AA93G00224, AA93G00236, AA93G00257, AA94G00013, AA95G00012, AA96G00071,
AA96G00117, AA96G00122, AA97G00007, AA97G00034, AA97G00038, AA97G00039, AA99G00003, AA9G00014, AA9G00022, AA9G00037, AA9G00096, AA9G00105, AA9G00179

Regulon: AA93G00267 targets
